One subsystem of ecModel_batch_improved (Yeast-Species-GEMs, ec_Zygosaccharomyces_rouxii_GEM), a genome-scale metabolic model of Zygosaccharomyces rouxii: 122 reactions and 42 genes.

reaction | equation | compartment | EC | gene rule | PMID
3-methyl-2-oxobutanoate decarboxylase | 3-methyl-2-oxobutanoate + H+ → CO2 + isobutyraldehyde | cytoplasm | 4.1.1.-, 4.1.1.1, 4.1.1.43, 4.1.1.74 | C5DQ40_ZYGRC or C5DX22_ZYGRC | -
aldehyde dehydrogenase (isobutyl alcohol, NADP) | H+ + isobutyraldehyde + NADPH → isobutanol + NADP(+) | cytoplasm | 1.1.1.2 | ZYRO0G10318g [C5E073_ZYGRC] | -
aldehyde dehydrogenase (acetaldehyde, NADP) | acetaldehyde + H2O + NADP(+) → acetate + 2 H+ + NADPH | cytoplasm | 1.2.1.4 | C5DSI8_ZYGRC or C5DTH7_ZYGRC | -
acetyl-CoA synthetase (arm) | acetate + ATP + CoA → pmet_r_0112 | cytoplasm | - | C5DSJ7_ZYGRC or C5DYN3_ZYGRC | -
acetyl-CoA synthetase (No1) | pmet_r_0112 + 4.1708e-06 prot_C5DSJ7 → acetyl-CoA + AMP + diphosphate | cytoplasm | - | C5DSJ7_ZYGRC | -
acetyl-CoA synthetase (No2) | pmet_r_0112 + 4.1708e-06 prot_C5DYN3 → acetyl-CoA + AMP + diphosphate | cytoplasm | - | C5DYN3_ZYGRC | -
aldehyde dehydrogenase (indole-3-acetaldehyde, NADP) | H2O + indol-3-ylacetaldehyde + NADP(+) → 2 H+ + indole-3-acetate + NADPH | cytoplasm | 1.2.1.4 | C5DSI8_ZYGRC or C5DTH7_ZYGRC | -
aldehyde dehydrogenase (isobutyl alcohol, NAD) (arm) | H+ + isobutyraldehyde + NADH → pmet_r_0182 | cytoplasm | - | ZYRO0C12562g [C5DTZ6_ZYGRC] or ZYRO0G03410g [C5DZD3_ZYGRC] or ZYRO0C12562g [C5DTZ6_ZYGRC] or C5DYB4_ZYGRC | -
aldehyde dehydrogenase (isobutyl alcohol, NAD) (No1) | 8.0515e-06 prot_C5DTZ6 + pmet_r_0182 → isobutanol + NAD | cytoplasm | - | ZYRO0C12562g [C5DTZ6_ZYGRC] | -
aldehyde dehydrogenase (isobutyl alcohol, NAD) (No2) | 8.0515e-06 prot_C5DZD3 + pmet_r_0182 → isobutanol + NAD | cytoplasm | - | ZYRO0G03410g [C5DZD3_ZYGRC] | -
aldehyde dehydrogenase (isobutyl alcohol, NAD) (No3) | 8.0515e-06 prot_C5DYB4 + pmet_r_0182 → isobutanol + NAD | cytoplasm | - | ZYRO0C12562g [C5DTZ6_ZYGRC] | -
3-methyl-2-oxopentanoate decarboxylase | (S)-3-methyl-2-oxopentanoate + H+ → 2-methylbutanal + CO2 | cytoplasm | 4.1.1.-, 4.1.1.1, 4.1.1.43, 4.1.1.74 | C5DQ40_ZYGRC or C5DX22_ZYGRC | -
aldehyde dehydrogenase (2-methylbutanol, NADP) | 2-methylbutanal + H+ + NADPH → 2-methylbutanol + NADP(+) | cytoplasm | 1.1.1.-, 1.1.1.2 | ZYRO0G10318g [C5E073_ZYGRC] or ZYRO0F10032g [C5DY39_ZYGRC] | -
aldehyde dehydrogenase (2-methylbutanol, NAD) (arm) | 2-methylbutanal + H+ + NADH → pmet_r_0166 | cytoplasm | - | ZYRO0C12562g [C5DTZ6_ZYGRC] or ZYRO0G03410g [C5DZD3_ZYGRC] or ZYRO0C12562g [C5DTZ6_ZYGRC] or C5DYB4_ZYGRC | -
aldehyde dehydrogenase (2-methylbutanol, NAD) (No1) | pmet_r_0166 + 8.0515e-06 prot_C5DTZ6 → 2-methylbutanol + NAD | cytoplasm | - | ZYRO0C12562g [C5DTZ6_ZYGRC] | -
aldehyde dehydrogenase (2-methylbutanol, NAD) (No2) | pmet_r_0166 + 8.0515e-06 prot_C5DZD3 → 2-methylbutanol + NAD | cytoplasm | - | ZYRO0G03410g [C5DZD3_ZYGRC] | -
aldehyde dehydrogenase (2-methylbutanol, NAD) (No3) | pmet_r_0166 + 8.0515e-06 prot_C5DYB4 → 2-methylbutanol + NAD | cytoplasm | - | ZYRO0C12562g [C5DTZ6_ZYGRC] | -
4-methyl-2-oxopentanoate decarboxylase | 4-methyl-2-oxopentanoate + H+ → 3-methylbutanal + CO2 | cytoplasm | 4.1.1.- | C5DQ40_ZYGRC or C5DX22_ZYGRC | -
aldehyde dehydrogenase (isoamyl alcohol, NADP) | 3-methylbutanal + H+ + NADPH → isoamylol + NADP(+) | cytoplasm | 1.1.1.2 | ZYRO0G10318g [C5E073_ZYGRC] | -
aldehyde dehydrogenase (isoamyl alcohol, NAD) (arm) | 3-methylbutanal + H+ + NADH → pmet_r_0179 | cytoplasm | - | ZYRO0C12562g [C5DTZ6_ZYGRC] or ZYRO0G03410g [C5DZD3_ZYGRC] or ZYRO0C12562g [C5DTZ6_ZYGRC] or C5DYB4_ZYGRC | -
aldehyde dehydrogenase (isoamyl alcohol, NAD) (No1) | 8.0515e-06 prot_C5DTZ6 + pmet_r_0179 → isoamylol + NAD | cytoplasm | - | ZYRO0C12562g [C5DTZ6_ZYGRC] | -
aldehyde dehydrogenase (isoamyl alcohol, NAD) (No2) | 8.0515e-06 prot_C5DZD3 + pmet_r_0179 → isoamylol + NAD | cytoplasm | - | ZYRO0G03410g [C5DZD3_ZYGRC] | -
aldehyde dehydrogenase (isoamyl alcohol, NAD) (No3) | 8.0515e-06 prot_C5DYB4 + pmet_r_0179 → isoamylol + NAD | cytoplasm | - | ZYRO0C12562g [C5DTZ6_ZYGRC] | -
mitochondrial alcohol dehydrogenase | acetaldehyde + H+ + NADH → ethanol + NAD | mitochondrion | 1.1.1.1 | ZYRO0C12562g [C5DTZ6_ZYGRC] or ZYRO0G03410g [C5DZD3_ZYGRC] or ZYRO0C12562g [C5DTZ6_ZYGRC] | -
aldehyde dehydrogenase (2-methylbutanol, NAD) | 2-methylbutanal + H+ + NADH → 2-methylbutanol + NAD | mitochondrion | 1.1.1.1 | ZYRO0C12562g [C5DTZ6_ZYGRC] or ZYRO0G03410g [C5DZD3_ZYGRC] or ZYRO0C12562g [C5DTZ6_ZYGRC] | -
aldehyde dehydrogenase (2-phenylethanol, NAD) | H+ + NADH + phenylacetaldehyde → 2-phenylethanol + NAD | mitochondrion | 1.1.1.1 | ZYRO0C12562g [C5DTZ6_ZYGRC] or ZYRO0G03410g [C5DZD3_ZYGRC] or ZYRO0C12562g [C5DTZ6_ZYGRC] | -
aldehyde dehydrogenase (2-phenylethanol, NADP) | H+ + NADPH + phenylacetaldehyde → 2-phenylethanol + NADP(+) | cytoplasm | 1.1.1.2 | ZYRO0G10318g [C5E073_ZYGRC] | -
aldehyde dehydrogenase (3-aminopropanal, NAD) | 3-aminopropanal + H2O + NAD → beta-alanine + 2 H+ + NADH | cytoplasm | 1.2.1.3 | ZYRO0A07216g [C5DPY8_ZYGRC] or C5DPZ0_ZYGRC | -
aldehyde dehydrogenase (acetylaldehyde, NAD) | acetaldehyde + H2O + NAD → acetate + 2 H+ + NADH | mitochondrion | 1.2.1.5 | C5DSI8_ZYGRC or C5DTH7_ZYGRC | -
acetyl-CoA synthetase (arm) | acetate + ATP + CoA → pmet_r_0113 | mitochondrion | - | C5DSJ7_ZYGRC or C5DYN3_ZYGRC | -
acetyl-CoA synthetase (No1) | 4.1708e-06 prot_C5DSJ7 [cytoplasm] + pmet_r_0113 [mitochondrion] → acetyl-CoA [mitochondrion] + AMP [mitochondrion] + diphosphate [mitochondrion] | several | - | C5DSJ7_ZYGRC | -
acetyl-CoA synthetase (No2) | 4.1708e-06 prot_C5DYN3 [cytoplasm] + pmet_r_0113 [mitochondrion] → acetyl-CoA [mitochondrion] + AMP [mitochondrion] + diphosphate [mitochondrion] | several | - | C5DYN3_ZYGRC | -
aldehyde dehydrogenase (acetylaldehyde, NADP) | acetaldehyde + H2O + NADP(+) → acetate + 2 H+ + NADPH | mitochondrion | 1.2.1.5 | C5DSI8_ZYGRC or C5DTH7_ZYGRC | -
aldehyde dehydrogenase (indole-3-acetaldehyde, NAD) | H2O + indol-3-ylacetaldehyde + NAD → 2 H+ + indole-3-acetate + NADH | mitochondrion | 1.2.1.5 | C5DSI8_ZYGRC or C5DTH7_ZYGRC | -
aldehyde dehydrogenase (indole-3-acetaldehyde, NADP) | H2O + indol-3-ylacetaldehyde + NADP(+) → 2 H+ + indole-3-acetate + NADPH | mitochondrion | 1.2.1.5 | C5DSI8_ZYGRC or C5DTH7_ZYGRC | -
aldehyde dehydrogenase (isoamyl alcohol, NAD) | 3-methylbutanal + H+ + NADH → isoamylol + NAD | mitochondrion | 1.1.1.1 | ZYRO0C12562g [C5DTZ6_ZYGRC] or ZYRO0G03410g [C5DZD3_ZYGRC] or ZYRO0C12562g [C5DTZ6_ZYGRC] | -
aldehyde dehydrogenase (isobutyl alcohol, NAD) | H+ + isobutyraldehyde + NADH → isobutanol + NAD | mitochondrion | 1.1.1.1 | ZYRO0C12562g [C5DTZ6_ZYGRC] or ZYRO0G03410g [C5DZD3_ZYGRC] or ZYRO0C12562g [C5DTZ6_ZYGRC] | -
aldehyde dehydrogenase (phenylacetaldehyde, NAD) | H2O + NAD + phenylacetaldehyde → 2 H+ + NADH + phenylacetic acid | cytoplasm | 1.2.1.3 | ZYRO0A07216g [C5DPY8_ZYGRC] or C5DPZ0_ZYGRC | -
aldehyde dehydrogenase (tryptophol, NAD) | H+ + indol-3-ylacetaldehyde + NADH → NAD + tryptophol | mitochondrion | 1.1.1.1 | ZYRO0C12562g [C5DTZ6_ZYGRC] or ZYRO0G03410g [C5DZD3_ZYGRC] or ZYRO0C12562g [C5DTZ6_ZYGRC] | -
Aminobutyraldehyde dehydrogenase | 4-aminobutanal + H2O + NAD → gamma-aminobutyrate + 2 H+ + NADH | mitochondrion | 1.2.1.5 | C5DSI8_ZYGRC or C5DTH7_ZYGRC | -
indole-3-pyruvate decarboxylase | H+ + indole-3-pyruvate → CO2 + indol-3-ylacetaldehyde | cytoplasm | 4.1.1.-, 4.1.1.1, 4.1.1.43, 4.1.1.74 | C5DQ40_ZYGRC or C5DX22_ZYGRC | -
aldehyde dehydrogenase (tryptophol, NAD) (arm) | H+ + indol-3-ylacetaldehyde + NADH → pmet_r_0186 | cytoplasm | - | ZYRO0C12562g [C5DTZ6_ZYGRC] or ZYRO0G03410g [C5DZD3_ZYGRC] or ZYRO0C12562g [C5DTZ6_ZYGRC] or C5DYB4_ZYGRC | -
aldehyde dehydrogenase (tryptophol, NAD) (No1) | 8.0515e-06 prot_C5DTZ6 + pmet_r_0186 → NAD + tryptophol | cytoplasm | - | ZYRO0C12562g [C5DTZ6_ZYGRC] | -
aldehyde dehydrogenase (tryptophol, NAD) (No2) | 8.0515e-06 prot_C5DZD3 + pmet_r_0186 → NAD + tryptophol | cytoplasm | - | ZYRO0G03410g [C5DZD3_ZYGRC] | -
aldehyde dehydrogenase (tryptophol, NAD) (No3) | 8.0515e-06 prot_C5DYB4 + pmet_r_0186 → NAD + tryptophol | cytoplasm | - | ZYRO0C12562g [C5DTZ6_ZYGRC] | -
phosphoenolpyruvate carboxykinase | ATP + oxaloacetate → ADP + CO2 + phosphoenolpyruvate | cytoplasm | 4.1.1.49 | C5DSF5_ZYGRC | -
enolase (reversible) | H2O + phosphoenolpyruvate → 2-phospho-D-glyceric acid | cytoplasm | 4.2.1.11 | C5DTW4_ZYGRC | -
enolase | 2-phospho-D-glyceric acid → H2O + phosphoenolpyruvate | cytoplasm | 4.2.1.11 | C5DTW4_ZYGRC | -
pyruvate kinase (No1) | ADP + H+ + phosphoenolpyruvate + 1.1973e-06 prot_C5DV84 → ATP + pyruvate | cytoplasm | - | C5DV84_ZYGRC | -
pyruvate decarboxylase | H+ + pyruvate → acetaldehyde + CO2 | cytoplasm | 4.1.1.-, 4.1.1.1, 4.1.1.43, 4.1.1.74 | C5DQ40_ZYGRC or C5DX22_ZYGRC | -
acetaldehyde condensation | 2 acetaldehyde → (R)-acetoin | cytoplasm | 4.1.1.-, 4.1.1.1, 4.1.1.43, 4.1.1.74 | C5DQ40_ZYGRC or C5DX22_ZYGRC | -
pyruvate decarboxylase (acetoin-forming) | acetaldehyde + H+ + pyruvate → (R)-acetoin + CO2 | cytoplasm | 4.1.1.-, 4.1.1.1, 4.1.1.43, 4.1.1.74 | C5DQ40_ZYGRC or C5DX22_ZYGRC | -
alcohol dehydrogenase, (acetaldehyde to ethanol) | acetaldehyde + H+ + NADH → ethanol + NAD | cytoplasm | 1.1.1.1 | ZYRO0C12562g [C5DTZ6_ZYGRC] or ZYRO0G03410g [C5DZD3_ZYGRC] or ZYRO0C12562g [C5DTZ6_ZYGRC] | -
alcohol dehydrogenase (ethanol to acetaldehyde) | ethanol + NAD → acetaldehyde + H+ + NADH | cytoplasm | 1.1.1.1 | ZYRO0C12562g [C5DTZ6_ZYGRC] or ZYRO0G03410g [C5DZD3_ZYGRC] or ZYRO0C12562g [C5DTZ6_ZYGRC] | -
acetaldehyde dehydrogenase | acetaldehyde + H2O + NAD → acetate + H+ + NADH | cytoplasm | 1.2.1.3 | ZYRO0A07216g [C5DPY8_ZYGRC] or C5DSI8_ZYGRC or C5DTH7_ZYGRC or C5DPZ0_ZYGRC | -
phosphoglycerate mutase (reversible) (arm) | 2-phospho-D-glyceric acid → pmet_r_0893_REV | cytoplasm | - | ZYRO0A05896g [C5DPT2_ZYGRC] or C5DTS1_ZYGRC | -
phosphoglycerate mutase (reversible) (No1) | 5.2411e-07 prot_C5DPT2 + pmet_r_0893_REV → 3-phosphonato-D-glycerate(3-) | cytoplasm | - | ZYRO0A05896g [C5DPT2_ZYGRC] | -
phosphoglycerate mutase (arm) | 3-phosphonato-D-glycerate(3-) → pmet_r_0893 | cytoplasm | - | ZYRO0A05896g [C5DPT2_ZYGRC] or C5DTS1_ZYGRC | -
phosphoglycerate mutase (No1) | pmet_r_0893 + 5.2411e-07 prot_C5DPT2 → 2-phospho-D-glyceric acid | cytoplasm | - | ZYRO0A05896g [C5DPT2_ZYGRC] | -
phosphoglycerate mutase (No2) | 5.2411e-07 prot_C5DTS1 + pmet_r_0893 → 2-phospho-D-glyceric acid | cytoplasm | - | C5DTS1_ZYGRC | -
phosphoglycerate kinase (reversible) (No1) | 3-phosphonato-D-glycerate(3-) + ATP + 7.8468e-07 prot_C5E496 → 1,3-bisphospho-D-glycerate + ADP | cytoplasm | - | C5E496_ZYGRC | -
diphosphoglyceromutase (No1) | 1,3-bisphospho-D-glycerate + 5.2411e-07 prot_C5DTS1 → 2,3-bisphospho-D-glyceric acid + H+ | cytoplasm | - | C5DTS1_ZYGRC | -
diphosphoglyceromutase (reversible) (No1) | 2,3-bisphospho-D-glyceric acid + H+ + 5.2411e-07 prot_C5DTS1 → 1,3-bisphospho-D-glycerate | cytoplasm | - | C5DTS1_ZYGRC | -
phosphoglycerate kinase (No1) | 1,3-bisphospho-D-glycerate + ADP + 2.8842e-07 prot_C5E496 → 3-phosphonato-D-glycerate(3-) + ATP | cytoplasm | - | C5E496_ZYGRC | -
glyceraldehyde-3-phosphate dehydrogenase (reversible) (No1) | 1,3-bisphospho-D-glycerate + H+ + NADH + 3.7742e-06 prot_C5E0E4 → glyceraldehyde 3-phosphate + NAD + phosphate | cytoplasm | - | C5E0E4_ZYGRC | -
glyceraldehyde-3-phosphate dehydrogenase (No1) | glyceraldehyde 3-phosphate + NAD + phosphate + 9.5785e-06 prot_C5E0E4 → 1,3-bisphospho-D-glycerate + H+ + NADH | cytoplasm | - | C5E0E4_ZYGRC | -
fructose-bisphosphate aldolase (reversible) (No1) | dihydroxyacetone phosphate + glyceraldehyde 3-phosphate + 0.13889 prot_C5E4J1 → D-fructose 1,6-bisphosphate | cytoplasm | - | C5E4J1_ZYGRC | -
fructose-bisphosphatase | D-fructose 1,6-bisphosphate + H2O → D-fructose 6-phosphate + phosphate | cytoplasm | 3.1.3.11 | C5DRC2_ZYGRC | -
phosphofructokinase (arm) | ATP + D-fructose 6-phosphate → pmet_r_0886 | cytoplasm | - | C5DRF9_ZYGRC or C5DVS9_ZYGRC | -
phosphofructokinase (No1) | pmet_r_0886 + 7.7809e-07 prot_C5DRF9 → ADP + D-fructose 1,6-bisphosphate + H+ | cytoplasm | - | C5DRF9_ZYGRC | -
fructose-bisphosphate aldolase (No1) | D-fructose 1,6-bisphosphate + 4.3066e-06 prot_C5E4J1 → dihydroxyacetone phosphate + glyceraldehyde 3-phosphate | cytoplasm | - | C5E4J1_ZYGRC | -
triose-phosphate isomerase (No1) | dihydroxyacetone phosphate + 5.5556e-07 prot_C5E0G0 → glyceraldehyde 3-phosphate | cytoplasm | - | C5E0G0_ZYGRC | -
triose-phosphate isomerase (reversible) (No1) | glyceraldehyde 3-phosphate + 1.6633e-08 prot_C5E0G0 → dihydroxyacetone phosphate | cytoplasm | - | C5E0G0_ZYGRC | -
D-fructose 1-phosphate D-glyceraldehyde-3-phosphate-lyase (reversible) (No1) | D-glyceraldehyde + dihydroxyacetone phosphate + 0.13889 prot_C5E4J1 → D-fructose 1-phosphate | cytoplasm | - | C5E4J1_ZYGRC | -
D-fructose 1-phosphate D-glyceraldehyde-3-phosphate-lyase (No1) | D-fructose 1-phosphate + 4.5687e-05 prot_C5E4J1 → D-glyceraldehyde + dihydroxyacetone phosphate | cytoplasm | - | C5E4J1_ZYGRC | -
sedoheptulose 1,7-bisphosphate D-glyceraldehyde-3-phosphate-lyase (reversible) (No1) | D-erythrose 4-phosphate + dihydroxyacetone phosphate + 0.13889 prot_C5E4J1 → sedoheptulose 1,7-bisphosphate | cytoplasm | - | C5E4J1_ZYGRC | -
sedoheptulose bisphosphatase | sedoheptulose 1,7-bisphosphate → phosphate + sedoheptulose 7-phosphate | cytoplasm | 3.1.3.37 | C5DV40_ZYGRC | -
phosphofructokinase (s7p) (arm) | ATP + sedoheptulose 7-phosphate → pmet_r_0887 | cytoplasm | - | C5DRF9_ZYGRC or C5DVS9_ZYGRC | -
phosphofructokinase (s7p) (No1) | 7.7809e-07 prot_C5DRF9 + pmet_r_0887 → ADP + H+ + sedoheptulose 1,7-bisphosphate | cytoplasm | - | C5DRF9_ZYGRC | -
sedoheptulose 1,7-bisphosphate D-glyceraldehyde-3-phosphate-lyase (No1) | sedoheptulose 1,7-bisphosphate + 0.092593 prot_C5E4J1 → D-erythrose 4-phosphate + dihydroxyacetone phosphate | cytoplasm | - | C5E4J1_ZYGRC | -
phosphofructokinase (s7p) (No2) | 7.7809e-07 prot_C5DVS9 + pmet_r_0887 → ADP + H+ + sedoheptulose 1,7-bisphosphate | cytoplasm | - | C5DVS9_ZYGRC | -
phosphofructokinase (No2) | pmet_r_0886 + 7.7809e-07 prot_C5DVS9 → ADP + D-fructose 1,6-bisphosphate + H+ | cytoplasm | - | C5DVS9_ZYGRC | -
glucose-6-phosphate isomerase (reversible) (No1) | D-fructose 6-phosphate + 4.2735e-07 prot_C5DP01 → D-glucose 6-phosphate | cytoplasm | - | C5DP01_ZYGRC | -
phosphoglucomutase | D-glucose 6-phosphate → D-glucose 1-phosphate | cytoplasm | 5.4.2.2 | C5DZ94_ZYGRC | -
phosphoglucomutase (reversible) | D-glucose 1-phosphate → D-glucose 6-phosphate | cytoplasm | 5.4.2.2 | C5DZ94_ZYGRC | -
glucose-6-phosphate isomerase (No1) | D-glucose 6-phosphate + 2.7778e-07 prot_C5DP01 → D-fructose 6-phosphate | cytoplasm | - | C5DP01_ZYGRC | -
phosphoglycerate mutase (reversible) (No2) | 5.2411e-07 prot_C5DTS1 + pmet_r_0893_REV → 3-phosphonato-D-glycerate(3-) | cytoplasm | - | C5DTS1_ZYGRC | -
acetyl-CoA synthetase nuclear (arm) | acetate + ATP + CoA → pmet_r_0114 | nucleus | - | C5DSJ7_ZYGRC or C5DYN3_ZYGRC | -
acetyl-CoA synthetase nuclear (No1) | 4.1708e-06 prot_C5DSJ7 [cytoplasm] + pmet_r_0114 [nucleus] → acetyl-CoA [nucleus] + AMP [nucleus] + diphosphate [nucleus] | several | - | C5DSJ7_ZYGRC | -
acetyl-CoA synthetase nuclear (No2) | 4.1708e-06 prot_C5DYN3 [cytoplasm] + pmet_r_0114 [nucleus] → acetyl-CoA [nucleus] + AMP [nucleus] + diphosphate [nucleus] | several | - | C5DYN3_ZYGRC | -
aldehyde dehydrogenase (2-phenylethanol, NAD) (arm) | H+ + NADH + phenylacetaldehyde → pmet_r_0169 | cytoplasm | - | ZYRO0C12562g [C5DTZ6_ZYGRC] or ZYRO0G03410g [C5DZD3_ZYGRC] or ZYRO0C12562g [C5DTZ6_ZYGRC] or C5DYB4_ZYGRC | -
aldehyde dehydrogenase (2-phenylethanol, NAD) (No1) | 8.0515e-06 prot_C5DTZ6 + pmet_r_0169 → 2-phenylethanol + NAD | cytoplasm | - | ZYRO0C12562g [C5DTZ6_ZYGRC] | -
aldehyde dehydrogenase (2-phenylethanol, NAD) (No2) | 8.0515e-06 prot_C5DZD3 + pmet_r_0169 → 2-phenylethanol + NAD | cytoplasm | - | ZYRO0G03410g [C5DZD3_ZYGRC] | -
aldehyde dehydrogenase (2-phenylethanol, NAD) (No3) | 8.0515e-06 prot_C5DYB4 + pmet_r_0169 → 2-phenylethanol + NAD | cytoplasm | - | ZYRO0C12562g [C5DTZ6_ZYGRC] | -
formaldehyde dehydrogenase (No1) | formaldehyde + glutathione + NAD + 3.1458e-06 prot_C5DYB4 → H+ + NADH + S-formylglutathione | cytoplasm | - | C5DYB4_ZYGRC | -
glycine cleavage system (No1) | L-glycine [mitochondrion] + NAD [mitochondrion] + THF [mitochondrion] + 3.0899e-07 prot_C5DPI0 [cytoplasm] + 3.0899e-07 prot_C5DSK7 [cytoplasm] + 3.0899e-07 prot_C5DXA8 [cytoplasm] + 3.0899e-07 prot_C5E4R6 [cytoplasm] → 5,10-methylenetetrahydrofolate [mitochondrion] + ammonium [mitochondrion] + CO2 [mitochondrion] + NADH [mitochondrion] | several | - | C5DSK7_ZYGRC and C5DPI0_ZYGRC and C5DXA8_ZYGRC and C5E4R6_ZYGRC | -
hexokinase (D-fructose:ATP) (arm) | ATP + D-fructose → pmet_r_0533 | cytoplasm | - | C5DS77_ZYGRC or C5E4Z1_ZYGRC | -
hexokinase (D-fructose:ATP) (No1) | pmet_r_0533 + 4.9781e-06 prot_C5DS77 → ADP + D-fructose 6-phosphate + H+ | cytoplasm | - | C5DS77_ZYGRC | -
hexokinase (D-fructose:ATP) (No2) | pmet_r_0533 + 4.9781e-06 prot_C5E4Z1 → ADP + D-fructose 6-phosphate + H+ | cytoplasm | - | C5E4Z1_ZYGRC | -
hexokinase (D-glucose:ATP) (arm) | ATP + D-glucose → pmet_r_0534 | cytoplasm | - | C5DS77_ZYGRC or ZYRO0F17864g [C5DZ34_ZYGRC] or C5E4Z1_ZYGRC | -
hexokinase (D-glucose:ATP) (No1) | 4.9781e-06 prot_C5DS77 + pmet_r_0534 → ADP + D-glucose 6-phosphate + H+ | cytoplasm | - | C5DS77_ZYGRC | -
hexokinase (D-glucose:ATP) (No2) | pmet_r_0534 + 4.9781e-06 prot_C5DZ34 → ADP + D-glucose 6-phosphate + H+ | cytoplasm | - | ZYRO0F17864g [C5DZ34_ZYGRC] | -
hexokinase (D-glucose:ATP) (No3) | 4.9781e-06 prot_C5E4Z1 + pmet_r_0534 → ADP + D-glucose 6-phosphate + H+ | cytoplasm | - | C5E4Z1_ZYGRC | -
hexokinase (D-mannose:ATP) (arm) | ATP + D-mannose → pmet_r_0535 | cytoplasm | - | C5DS77_ZYGRC or C5E4Z1_ZYGRC | -
hexokinase (D-mannose:ATP) (No1) | 4.9781e-06 prot_C5DS77 + pmet_r_0535 → ADP + D-mannose 6-phosphate + H+ | cytoplasm | - | C5DS77_ZYGRC | -
hexokinase (D-mannose:ATP) (No2) | 4.9781e-06 prot_C5E4Z1 + pmet_r_0535 → ADP + D-mannose 6-phosphate + H+ | cytoplasm | - | C5E4Z1_ZYGRC | -
pyruvate dehydrogenase (No1) | CoA [mitochondrion] + NAD [mitochondrion] + pyruvate [mitochondrion] + 3.9739e-06 prot_C5DXA8 [cytoplasm] + 3.9739e-06 prot_C5DP81 [cytoplasm] + 3.9739e-06 prot_C5DQ72 [cytoplasm] + 3.9739e-06 prot_C5DSP9 [cytoplasm] → acetyl-CoA [mitochondrion] + CO2 [mitochondrion] + NADH [mitochondrion] | several | - | C5DQ72_ZYGRC and C5DSP9_ZYGRC and C5DXA8_ZYGRC and C5DP81_ZYGRC | -
tetrahydrofolate aminomethyltransferase (No1) | 5,10-methenyl-THF [mitochondrion] + H2O [mitochondrion] + 3.0899e-07 prot_C5DPI0 [cytoplasm] + 3.0899e-07 prot_C5DSK7 [cytoplasm] + 3.0899e-07 prot_C5DXA8 [cytoplasm] + 3.0899e-07 prot_C5E4R6 [cytoplasm] → 5-formyltetrahydrofolic acid [mitochondrion] + H+ [mitochondrion] | several | - | C5DSK7_ZYGRC and C5DPI0_ZYGRC and C5DXA8_ZYGRC and C5E4R6_ZYGRC | -
phosphopentomutase | alpha-D-ribose 1-phosphate(2-) → ribose-5-phosphate | cytoplasm | 5.4.2.2, 5.4.2.7 | C5DZ94_ZYGRC or ZYRO0G14212g [C5E0N3_ZYGRC] | -
phosphopentomutase (reversible) | ribose-5-phosphate → alpha-D-ribose 1-phosphate(2-) | cytoplasm | 5.4.2.2, 5.4.2.7 | C5DZ94_ZYGRC or ZYRO0G14212g [C5E0N3_ZYGRC] | -
UDPglucose 4-epimerase | UDP-D-glucose → UDP-D-galactose | cytoplasm | 5.1.3.2, 5.1.3.3 | C5DPK8_ZYGRC | -
UDPglucose 4-epimerase (reversible) | UDP-D-galactose → UDP-D-glucose | cytoplasm | 5.1.3.2, 5.1.3.3 | C5DPK8_ZYGRC | -
glycine-cleavage complex (lipoamide) (No1) | H+ [mitochondrion] + L-glycine [mitochondrion] + lipoamide [mitochondrion] + 4.2801e-07 prot_C5DPI0 [cytoplasm] + 4.2801e-07 prot_C5DSK7 [cytoplasm] + 4.2801e-07 prot_C5DXA8 [cytoplasm] + 4.2801e-07 prot_C5E4R6 [cytoplasm] → CO2 [mitochondrion] + S(8)-aminomethyldihydrolipoamide [mitochondrion] | several | - | C5DSK7_ZYGRC and C5DPI0_ZYGRC and C5DXA8_ZYGRC and C5E4R6_ZYGRC | -
glycine-cleavage system (lipoamide) (No1) | S(8)-aminomethyldihydrolipoamide [mitochondrion] + THF [mitochondrion] + 3.0899e-07 prot_C5DPI0 [cytoplasm] + 3.0899e-07 prot_C5DSK7 [cytoplasm] + 3.0899e-07 prot_C5DXA8 [cytoplasm] + 3.0899e-07 prot_C5E4R6 [cytoplasm] → 5,10-methylenetetrahydrofolate [mitochondrion] + ammonium [mitochondrion] + dihydrolipoamide [mitochondrion] | several | - | C5DSK7_ZYGRC and C5DPI0_ZYGRC and C5DXA8_ZYGRC and C5E4R6_ZYGRC | -
glycine-cleavage complex (lipoamide) (arm) | dihydrolipoamide + NAD → pmet_r_0505 | mitochondrion | - | (C5DSK7_ZYGRC and C5DPI0_ZYGRC and C5DXA8_ZYGRC and C5E4R6_ZYGRC) or (C5DY60_ZYGRC and C5DXA8_ZYGRC and C5DP90_ZYGRC) | -
glycine-cleavage complex (lipoamide) (No1) | 3.0899e-07 prot_C5DPI0 [cytoplasm] + 3.0899e-07 prot_C5DSK7 [cytoplasm] + 3.0899e-07 prot_C5DXA8 [cytoplasm] + 3.0899e-07 prot_C5E4R6 [cytoplasm] + pmet_r_0505 [mitochondrion] → H+ [mitochondrion] + lipoamide [mitochondrion] + NADH [mitochondrion] | several | - | C5DSK7_ZYGRC and C5DPI0_ZYGRC and C5DXA8_ZYGRC and C5E4R6_ZYGRC | -
oxoglutarate dehydrogenase (lipoamide) (No1) | 2-oxoglutarate [mitochondrion] + H+ [mitochondrion] + lipoamide [mitochondrion] + 4.2801e-07 prot_C5DXA8 [cytoplasm] + 4.2801e-07 prot_C5DP90 [cytoplasm] + 4.2801e-07 prot_C5DY60 [cytoplasm] → CO2 [mitochondrion] + S(8)-succinyldihydrolipoamide [mitochondrion] | several | - | C5DY60_ZYGRC and C5DXA8_ZYGRC and C5DP90_ZYGRC | -
oxoglutarate dehydrogenase (dihydrolipoamide S-succinyltransferase) (No1) | CoA [mitochondrion] + S(8)-succinyldihydrolipoamide [mitochondrion] + 3.0899e-07 prot_C5DXA8 [cytoplasm] + 3.0899e-07 prot_C5DP90 [cytoplasm] + 3.0899e-07 prot_C5DY60 [cytoplasm] → dihydrolipoamide [mitochondrion] + succinyl-CoA [mitochondrion] | several | - | C5DY60_ZYGRC and C5DXA8_ZYGRC and C5DP90_ZYGRC | -
glycine-cleavage complex (lipoamide) (No2) | 3.0899e-07 prot_C5DXA8 [cytoplasm] + pmet_r_0505 [mitochondrion] + 3.0899e-07 prot_C5DP90 [cytoplasm] + 3.0899e-07 prot_C5DY60 [cytoplasm] → H+ [mitochondrion] + lipoamide [mitochondrion] + NADH [mitochondrion] | several | - | C5DY60_ZYGRC and C5DXA8_ZYGRC and C5DP90_ZYGRC | -
glycine-cleavage complex (lipoylprotein) (No1) | H+ [mitochondrion] + L-glycine [mitochondrion] + lipoylprotein [mitochondrion] + 3.0899e-07 prot_C5DPI0 [cytoplasm] + 3.0899e-07 prot_C5DSK7 [cytoplasm] + 3.0899e-07 prot_C5DXA8 [cytoplasm] + 3.0899e-07 prot_C5E4R6 [cytoplasm] → CO2 [mitochondrion] + S(8)-aminomethyldihydrolipoylprotein [mitochondrion] | several | - | C5DSK7_ZYGRC and C5DPI0_ZYGRC and C5DXA8_ZYGRC and C5E4R6_ZYGRC | -
glycine-cleavage complex (lipoylprotein) (No1) | S(8)-aminomethyldihydrolipoylprotein [mitochondrion] + THF [mitochondrion] + 3.0899e-07 prot_C5DPI0 [cytoplasm] + 3.0899e-07 prot_C5DSK7 [cytoplasm] + 3.0899e-07 prot_C5DXA8 [cytoplasm] + 3.0899e-07 prot_C5E4R6 [cytoplasm] → 5,10-methylenetetrahydrofolate [mitochondrion] + ammonium [mitochondrion] + dihydrolipoylprotein [mitochondrion] | several | - | C5DSK7_ZYGRC and C5DPI0_ZYGRC and C5DXA8_ZYGRC and C5E4R6_ZYGRC | -
glycine-cleavage complex (lipoylprotein) (No1) | dihydrolipoylprotein [mitochondrion] + NAD [mitochondrion] + 3.0899e-07 prot_C5DPI0 [cytoplasm] + 3.0899e-07 prot_C5DSK7 [cytoplasm] + 3.0899e-07 prot_C5DXA8 [cytoplasm] + 3.0899e-07 prot_C5E4R6 [cytoplasm] → H+ [mitochondrion] + lipoylprotein [mitochondrion] + NADH [mitochondrion] | several | - | C5DSK7_ZYGRC and C5DPI0_ZYGRC and C5DXA8_ZYGRC and C5E4R6_ZYGRC | -

Genes: C5DQ40_ZYGRC, C5DX22_ZYGRC, ZYRO0C12562g, ZYRO0G03410g, ZYRO0G10318g, ZYRO0F10032g, ZYRO0A07216g, C5DPZ0_ZYGRC, C5DSI8_ZYGRC, C5DTH7_ZYGRC, C5DTW4_ZYGRC, C5DRC2_ZYGRC, C5DSF5_ZYGRC, C5DZ94_ZYGRC, ZYRO0G14212g, C5DPK8_ZYGRC, C5DV40_ZYGRC, C5DSJ7_ZYGRC, C5DYN3_ZYGRC, C5DYB4_ZYGRC, C5E4J1_ZYGRC, C5DTS1_ZYGRC, C5DP01_ZYGRC, C5E0E4_ZYGRC, C5DSK7_ZYGRC, C5DPI0_ZYGRC, C5DXA8_ZYGRC, C5E4R6_ZYGRC, C5DY60_ZYGRC, C5DP90_ZYGRC, C5DS77_ZYGRC, C5E4Z1_ZYGRC, ZYRO0F17864g, C5DRF9_ZYGRC, C5DVS9_ZYGRC, C5E496_ZYGRC, ZYRO0A05896g, C5DQ72_ZYGRC, C5DSP9_ZYGRC, C5DP81_ZYGRC, C5DV84_ZYGRC, C5E0G0_ZYGRC

Subsystem: Gluconeogenesis